Sphingolipid metabolism in Acromyrmex echinatior

Class: Lipid metabolism. Proteins placed by automatic annotation (unreviewed entries).

Member. Genes: G5I_07657 (F4WP94)
  sphinganine + octadecanoyl-CoA = N-(octadecanoyl)-sphinganine + CoA + H(+) [RHEA:36547]
Member. Genes: G5I_08273 (F4WR79)
  UDP-alpha-D-xylose + an N-acylsphing-4-enine = a beta-D-xylosyl-(1<->1')-N-acylsphing-4-enine + UDP + H(+) [RHEA:70243]
  N-(9Z-octadecenoyl)-sphing-4-enine + UDP-alpha-D-xylose = beta-D-xylosyl-(1<->1')-N-(9Z-octadecenoyl)-sphing-4-enine + UDP + H(+) [RHEA:70247]
